# Porphyrin metabolism - Psychrobacter urativorans
KEGG pathway pur00860
Organism: Psychrobacter urativorans (Prokaryotes > Bacteria > other Gammaproteobacteria > Psychrobacter)
Derived from the reference map by orthology, which does not show that the pathway is active here.
Class: Metabolism > Metabolism of cofactors and vitamins

[Heme biosynthesis, plants and bacteria, glutamate => heme (module M00121, complete in this genome)]
1) L-Glutamate => L-Glutamyl-tRNA(Glu). tRNA(Glu) + L-Glutamate + ATP <=> L-Glutamyl-tRNA(Glu) + Diphosphate + AMP (R05578, EC 6.1.1.17). Catalysed by glutamyl-tRNA synthetase: AOC03_05865.
2) L-Glutamyl-tRNA(Glu) => (S)-4-Amino-5-oxopentanoate. L-Glutamyl-tRNA(Glu) + NADPH + H+ <=> (S)-4-Amino-5-oxopentanoate + tRNA(Glu) + NADP+ (R04109, EC 1.2.1.70). Catalysed by glutamyl-tRNA reductase: AOC03_07370.
3) (S)-4-Amino-5-oxopentanoate => 5-Aminolevulinate. 5-Aminolevulinate <=> (S)-4-Amino-5-oxopentanoate (R02272, EC 5.4.3.8). Catalysed by glutamate-1-semialdehyde 2,1-aminomutase: AOC03_07270.
4) 5-Aminolevulinate => Porphobilinogen. 2 5-Aminolevulinate <=> Porphobilinogen + 2 H2O (R00036, EC 4.2.1.24). Catalysed by porphobilinogen synthase: AOC03_03345.
5) Porphobilinogen => Hydroxymethylbilane. 4 Porphobilinogen + H2O <=> Hydroxymethylbilane + 4 Ammonia (R00084, EC 2.5.1.61). Catalysed by hydroxymethylbilane synthase: AOC03_06900.
6) Hydroxymethylbilane => Uroporphyrinogen III. Hydroxymethylbilane <=> Uroporphyrinogen III + H2O (R03165, EC 4.2.1.75). Catalysed by uroporphyrinogen-III synthase: AOC03_06905.
7) Uroporphyrinogen III => Coproporphyrinogen III. Uroporphyrinogen III <=> Coproporphyrinogen III + 4 CO2 (R03197, EC 4.1.1.37). Catalysed by uroporphyrinogen decarboxylase: AOC03_10795.
8) Coproporphyrinogen III => Protoporphyrinogen IX. Coproporphyrinogen III + Oxygen <=> Protoporphyrinogen IX + 2 CO2 + 2 H2O (R03220, EC 1.3.3.3). Catalysed by coproporphyrinogen III oxidase: AOC03_07660. Alternatively: Coproporphyrinogen III + 2 S-Adenosyl-L-methionine <=> Protoporphyrinogen IX + 2 CO2 + 2 L-Methionine + 2 5'-Deoxyadenosine (R06895, EC 1.3.98.3). Catalysed by oxygen-independent coproporphyrinogen III oxidase: AOC03_06315.
9) Protoporphyrinogen IX => Protoporphyrin. Protoporphyrinogen IX + 3 Acceptor <=> Protoporphyrin + 3 Reduced acceptor (R12605, EC 1.3.99.-). Catalysed by protoporphyrinogen IX oxidase: AOC03_04825.
10) Protoporphyrin => Heme. Protoporphyrin + Fe2+ <=> Heme + 2 H+ (R00310, EC 4.98.1.1). Catalysed by protoporphyrin/coproporphyrin ferrochelatase: hemH (AOC03_08505).

[Siroheme biosynthesis, glutamyl-tRNA => siroheme (module M00846, complete in this genome)]
1) L-Glutamyl-tRNA(Glu) => (S)-4-Amino-5-oxopentanoate. Reaction R04109 (AOC03_07370), as in step 2 of module M00121.
2) (S)-4-Amino-5-oxopentanoate => 5-Aminolevulinate. Reaction R02272 (AOC03_07270), as in step 3 of module M00121.
3) 5-Aminolevulinate => Porphobilinogen. Reaction R00036 (AOC03_03345), as in step 4 of module M00121.
4) Porphobilinogen => Hydroxymethylbilane. Reaction R00084 (AOC03_06900), as in step 5 of module M00121.
5) Hydroxymethylbilane => Uroporphyrinogen III. Reaction R03165 (AOC03_06905), as in step 6 of module M00121.
6) Uroporphyrinogen III => Precorrin 2. 2 S-Adenosyl-L-methionine + Uroporphyrinogen III <=> 2 S-Adenosyl-L-homocysteine + Precorrin 2 (R03194, EC 2.1.1.107). Catalysed by uroporphyrin-III C-methyltransferase / precorrin-2 dehydrogenase / sirohydrochlorin ferrochelatase: AOC03_01760.
7) Precorrin 2 => Sirohydrochlorin. Precorrin 2 + NAD+ <=> Sirohydrochlorin + NADH + H+ (R03947, EC 1.3.1.76). Catalysed by uroporphyrin-III C-methyltransferase / precorrin-2 dehydrogenase / sirohydrochlorin ferrochelatase: AOC03_01760.
8) Sirohydrochlorin => Siroheme. Siroheme + 2 H+ <=> Fe2+ + Sirohydrochlorin (R02864, EC 4.99.1.4). Catalysed by uroporphyrin-III C-methyltransferase / precorrin-2 dehydrogenase / sirohydrochlorin ferrochelatase: AOC03_01760.

[Further reactions]
* Cob(II)yrinate a,c diamide => Adenosyl cobyrinate a,c diamide. 2 ATP + 2 Cob(II)yrinate a,c diamide + [Reduced NADPH---hemoprotein reductase] <=> 2 Triphosphate + 2 Adenosyl cobyrinate a,c diamide + [Oxidized NADPH---hemoprotein reductase] (R12184, EC 2.5.1.17). Catalysed by cob(I)alamin adenosyltransferase: AOC03_11760.
* Dimethylbenzimidazole => N1-(5-Phospho-alpha-D-ribosyl)-5,6-dimethylbenzimidazole. Nicotinate D-ribonucleotide + Dimethylbenzimidazole <=> Nicotinate + N1-(5-Phospho-alpha-D-ribosyl)-5,6-dimethylbenzimidazole + H+ (R04148, EC 2.4.2.21). Catalysed by nicotinate-nucleotide--dimethylbenzimidazole phosphoribosyltransferase: AOC03_11290.
* N1-(5-Phospho-alpha-D-ribosyl)-5,6-dimethylbenzimidazole => alpha-Ribazole. N1-(5-Phospho-alpha-D-ribosyl)-5,6-dimethylbenzimidazole + H2O <=> alpha-Ribazole + Orthophosphate (R04594, EC 3.1.3.73). Catalysed by alpha-ribazole phosphatase: AOC03_11300.
* Adenosine-GDP-cobinamide + alpha-Ribazole => Cobamide coenzyme. Cobamide coenzyme + GMP <=> Adenosine-GDP-cobinamide + alpha-Ribazole (R05223, EC 2.7.8.26). Catalysed by adenosylcobinamide-GDP ribazoletransferase: AOC03_11295.
* Coproporphyrin III => Fe-coproporphyrin III. Fe-coproporphyrin III + 2 H+ <=> Coproporphyrin III + Fe2+ (R11329, EC 4.99.1.9). Catalysed by protoporphyrin/coproporphyrin ferrochelatase: hemH.
* Cob(I)yrinate a,c diamide => Adenosyl cobyrinate a,c diamide. Cob(I)yrinate a,c diamide + ATP <=> Adenosyl cobyrinate a,c diamide + Triphosphate (R05220, EC 2.5.1.17). Catalysed by cob(I)alamin adenosyltransferase: AOC03_11760.
* Uroporphyrinogen I => Coproporphyrinogen I. Uroporphyrinogen I <=> Coproporphyrinogen I + 4 CO2 (R04972, EC 4.1.1.37). Catalysed by uroporphyrinogen decarboxylase: AOC03_10795.
* Fe2+ => Fe3+. Oxygen + 4 Fe2+ + 4 H+ <=> 4 Fe3+ + 2 H2O (R00078, EC 1.16.3.1). Catalysed by bacterioferritin: AOC03_01690, AOC03_01695.
* Cob(I)alamin => Cobamide coenzyme. ATP + Cob(I)alamin <=> Triphosphate + Cobamide coenzyme (R01492, EC 2.5.1.17). Catalysed by cob(I)alamin adenosyltransferase: AOC03_11760.
* Cobinamide => Adenosyl cobinamide. ATP + Cobinamide <=> Triphosphate + Adenosyl cobinamide (R07268, EC 2.5.1.17). Catalysed by cob(I)alamin adenosyltransferase: AOC03_11760.

[Modules complete in this genome]
* Heme biosynthesis, plants and bacteria, glutamate => heme (M00121)
* Siroheme biosynthesis, glutamyl-tRNA => siroheme (M00846)
